A KEGG organism pathway
Organism: Altererythrobacter epoxidivorans (Prokaryotes > Bacteria > Alphaproteobacteria > Altererythrobacter)
The steps and any description are KEGG's general ones. This genome's genes are matched to them by orthology.

Reaction sequence 1
1) D-Fructose 6-phosphate <=> D-Mannose 6-phosphate. D-Mannose 6-phosphate <=> D-Fructose 6-phosphate (R00772, EC 5.3.1.8). Catalysed by mannose-6-phosphate isomerase: AMC99_02171.
2) D-Mannose 6-phosphate <=> D-Mannose 1-phosphate (R01818, EC 5.4.2.8). Catalysed by phosphomannomutase: AMC99_02675.
3) D-Mannose 1-phosphate => GDP-mannose. GTP + D-Mannose 1-phosphate <=> Diphosphate + GDP-mannose (R00885, EC 2.7.7.13). Catalysed by mannose-1-phosphate guanylyltransferase: AMC99_02211.

Further reactions
- D-Fructose 1,6-bisphosphate => D-Fructose 6-phosphate. D-Fructose 1,6-bisphosphate + H2O <=> D-Fructose 6-phosphate + Orthophosphate (R00762, EC 3.1.3.11). Catalysed by fructose-1,6-bisphosphatase II / sedoheptulose-1,7-bisphosphatase: AMC99_02688.
- D-Fructose 1,6-bisphosphate <=> D-Glyceraldehyde 3-phosphate. D-Fructose 1,6-bisphosphate <=> Glycerone phosphate + D-Glyceraldehyde 3-phosphate (R01068, EC 4.1.2.13). Catalysed by fructose-bisphosphate aldolase, class I: AMC99_00986.
- D-Glyceraldehyde 3-phosphate <=> Glycerone phosphate (R01015, EC 5.3.1.1). Catalysed by triosephosphate isomerase (TIM): AMC99_01222.
- D-Fructose 1-phosphate <=> Glycerone phosphate + D-Glyceraldehyde (R02568, EC 4.1.2.13). Catalysed by fructose-bisphosphate aldolase, class I: AMC99_00986.
- D-Mannose => D-Mannose 6-phosphate. Protein N(pi)-phospho-L-histidine + D-Mannose <=> Protein histidine + D-Mannose 6-phosphate (R02630, EC 2.7.1.191). Catalysed by mannose PTS system EIIA component: AMC99_01781.
- D-Allose 6-phosphate <=> D-Allulose 6-phosphate (R09030, EC 5.3.1.6). Catalysed by ribose 5-phosphate isomerase B: AMC99_01074.

This pathway is Fructose and mannose metabolism - Altererythrobacter epoxidivorans.
KEGG pathway aep00051
Class: Metabolism > Carbohydrate metabolism

Modules complete in this genome
- GDP-Man biosynthesis, Fru-6P => GDP-Man (M01000)
